EMBL GEMs Limnoraphis robusta CS 951: Riboflavin metabolism
Organism: Limnoraphis robusta CS 951
3 reactions and 3 genes.
The model file names no subsystems; reactions are grouped by the subsystem or pathway that their identifiers have in BiGG, VMH, KEGG or MetaCyc, so a group may be only a fragment of its pathway.

reaction | equation | compartment | EC | gene rule | PMID
ACP1_FMN: ACP1 FMN | FMN + H2O => Phosphate + Riboflavin | cytosol | 3.1.3.2 | WP_046279425.1 | -
GTPCII: GTP cyclohydrolase II | GTP + 3 H2O => Formate + 2 H+ + Diphosphate + 2 5 Diamino 6 hydroxy 4 5 phosphoribosylamino pyrimidine | cytosol | - | WP_046281411.1 | -
DHPPDA: Diaminohydroxyphosphoribosylaminopyrimidine deaminase | H+ + H2O + 2 5 Diamino 6 hydroxy 4 5 phosphoribosylamino pyrimidine => 5-Amino-6-(5'-phosphoribosylamino)uracil + Ammonium | cytosol | - | WP_046280111.1 | -